UDP-alpha-D-glucuronate biosynthesis in Streptomyces antnestii

Class: Nucleotide-sugar biosynthesis. Proteins placed by automatic annotation (unreviewed entries).

Sub-pathway: UDP-alpha-D-glucuronate from UDP-alpha-D-glucose
Step 1 of 1: UDP-glucose 6-dehydrogenase (EC 1.1.1.22). Genes: EOT10_31480 (A0A3S2WBN1), EOT10_35665 (A0A3S2YQN8)
  UDP-alpha-D-glucose + 2 NAD(+) + H2O = UDP-alpha-D-glucuronate + 2 NADH + 3 H(+) [RHEA:23596]
